L-arginine degradation via ADI pathway in Rivibacter subsaxonicus

Class: Amino-acid degradation. Proteins placed by automatic annotation (unreviewed entries).

Sub-pathway: carbamoyl phosphate from L-arginine
Step 1 of 2: arginine deiminase (EC 3.5.3.6). Genes: arcA (EV670_3112, A0A4Q7VH48)
  L-arginine + H2O = L-citrulline + NH4(+) [RHEA:19597]
